L-glutamate degradation via mesaconate pathway in Natronococcus pandeyae

Class: Amino-acid degradation. Proteins placed by automatic annotation (unreviewed entries).

Sub-pathway: acetate and pyruvate from L-glutamate
Step 1 of 4: methylaspartate mutase (EC 5.4.99.1). Genes: glmE (CV102_21245, A0A8J8Q151), glmS (CV102_21250, A0A8J8Q2N0)
  (2S,3S)-3-methyl-L-aspartate = L-glutamate [RHEA:12857]
Step 2 of 4: methylaspartate ammonia-lyase (EC 4.3.1.2). Genes: CV102_21240 (A0A8J8Q053)
  (2S,3S)-3-methyl-L-aspartate = mesaconate + NH4(+) [RHEA:12829]
